Type V secretion system in Wenyingzhuangia fucanilytica CZ1127

Genome GCF_001697185.1 (Bacteroidota); 2 of 4 orthologous groups present.

- FhaC, Two-partner (type Vb) secretion system  protein, HlyB/FhaC/ShlB/HecB family (COG2831): AXE80_RS11540 (WP_068827468.1, 533 aa)
- TamB, Autotransporter translocation and assembly protein TamB (COG2911): AXE80_RS09570 (WP_157359386.1, 1446 aa), AXE80_RS13690 (WP_068828331.1, 1661 aa)
Not found in this genome: Hia (COG5295), EstA (COG5571)
